Hexose metabolism in Desemzia incerta

Class: Carbohydrate metabolism. Proteins placed by automatic annotation (unreviewed entries).

Member: aldose 1-epimerase (EC 5.1.3.3). Genes: SAMN04488506_1301 (A0A1I5XA78), SAMN04488506_1463 (A0A1I5XL13)
  alpha-D-glucose = beta-D-glucose [RHEA:10264]
